AMP biosynthesis via salvage pathway in Haloarcula amylolytica JCM 13557

Class: Purine metabolism. Proteins placed by automatic annotation (unreviewed entries).

Sub-pathway: AMP from ADP
Step 1 of 1: adenylate kinase (EC 2.7.4.3). Genes: adk (C442_12306, M0KIV5)
  AMP + ATP = 2 ADP [RHEA:12973]
